Pathway: Flavonoid biosynthesis - Coffea arabica (coffee)
KEGG pathway carb00941
Organism: Coffea arabica (coffee) (Eukaryotes > Plants > Eudicots > Madder family)
Projected from a reference pathway through KEGG orthologs, so not all of it need apply to this organism.
Only part of this genome's gene assignments is listed here.
Class: Metabolism > Biosynthesis of other secondary metabolites

Flavonoids are a major class of plant secondary metabolites that serves a multitude of functions including pigments and antioxidant activity. Flavonoids are synthesized from phenylpropanoid derivatives by condensation with malonyl-CoA. For example, condensation of p-coumaroyl-CoA (C6-C3) with three malonyl-CoA (C3) molecules results in naringenin chalcone with a diphenylpropane (C6-C3-C6) unit, which is converted to naringenin with the flavone (2-phenylchromen-4-one) backbone by conjugate ring closure. These and further modifications yield a variety of structural forms including chalcones, flavanones, dihyroflavonols, and flavans, anthocyanins, flavones and flavonols, and isoflavonoids.

Reactions:
* Cyanidin => (-)-Epicatechin. (-)-Epicatechin + 2 NADP+ <=> Cyanidin + 2 NADPH + H+ (R06542, EC 1.3.1.77). Catalysed by anthocyanidin reductase: 113725867.
* Delphinidin => (-)-Epigallocatechin. (-)-Epigallocatechin + 2 NADP+ <=> Delphinidin + 2 NADPH + H+ (R06543, EC 1.3.1.77). Catalysed by anthocyanidin reductase: 113725867.
* Naringenin 7-O-beta-D-glucoside => Naringin. Naringenin 7-O-beta-D-glucoside + UDP-L-rhamnose <=> Naringin + UDP (R06820, EC 2.4.1.236). Catalysed by flavanone 7-O-glucoside 2''-O-beta-L-rhamnosyltransferase: 113706376, 113726814.
* Hesperetin 7-O-glucoside => Neohesperidin. Hesperetin 7-O-glucoside + UDP-L-rhamnose <=> Neohesperidin + UDP (R08022, EC 2.4.1.236). Catalysed by flavanone 7-O-glucoside 2''-O-beta-L-rhamnosyltransferase: 113706376, 113726814.
* Pelargonidin => (-)-Epiafzelechin. (-)-Epiafzelechin + 2 NADP+ <=> Pelargonidin + 2 NADPH + H+ (R06541, EC 1.3.1.77). Catalysed by anthocyanidin reductase: 113725867.
* p-Coumaroyl-CoA => 4-Coumaroylshikimate. p-Coumaroyl-CoA + Shikimate <=> CoA + 4-Coumaroylshikimate (R02416, EC 2.3.1.133). Catalysed by shikimate O-hydroxycinnamoyltransferase: 113687255, 113687267, 113689288, 140035049.
* 5-O-Caffeoylshikimic acid => Caffeoyl-CoA. 5-O-Caffeoylshikimic acid + CoA <=> Caffeoyl-CoA + Shikimate (R07433, EC 2.3.1.133). Catalysed by shikimate O-hydroxycinnamoyltransferase: 113687255, 113687267, 113689288, 140035049.
* p-Coumaroyl-CoA => p-Coumaroyl quinic acid. p-Coumaroyl-CoA + Quinate <=> CoA + p-Coumaroyl quinic acid (R07432, EC 2.3.1.133). Catalysed by shikimate O-hydroxycinnamoyltransferase: 113687255, 113687267, 113689288, 140035049.
* Chlorogenate => Caffeoyl-CoA. Caffeoyl-CoA + Quinate <=> CoA + Chlorogenate (R01945, EC 2.3.1.133). Catalysed by shikimate O-hydroxycinnamoyltransferase: 113687255, 113687267, 113689288, 140035049.
* Phloretin => Phlorizin. UDP-glucose + Phloretin <=> UDP + Phlorizin (R12088, EC 2.4.1.357). Catalysed by phlorizin synthase: 113713176.

Modules complete in this genome:
* Flavanone biosynthesis, phenylalanine => naringenin (M00137)
